# Cell wall organisation > lignin

Organism: Solanum tuberosum
Source: MapMan bin assignment (Mercator4 v7, UniTato)

21 > 6 > 2 (27):
- Soltu.DM.02G006250
- Soltu.DM.02G024590
- Soltu.DM.02G024600
- Soltu.DM.02G024610
- Soltu.DM.02G024620
- Soltu.DM.03G003860
- Soltu.DM.03G003880
- Soltu.DM.04G031470
- Soltu.DM.04G035860
- Soltu.DM.05G022400
- Soltu.DM.05G022410
- Soltu.DM.05G022420
- Soltu.DM.05G022440
- Soltu.DM.06G010330
- Soltu.DM.06G011700
- Soltu.DM.06G031640
- Soltu.DM.06G032060
- Soltu.DM.06G032540
- Soltu.DM.06G032550
- Soltu.DM.09G000560
- Soltu.DM.09G000850
- Soltu.DM.09G000860
- Soltu.DM.09G001900
- Soltu.DM.09G001980
- Soltu.DM.09G001990
- Soltu.DM.10G019900
- Soltu.DM.10G022800

Cell wall organisation > lignin > monolignol biosynthesis (40):
Soltu.DM.01G006490, Soltu.DM.01G006500, Soltu.DM.01G035860, Soltu.DM.01G046930, Soltu.DM.01G047320, Soltu.DM.02G024380, Soltu.DM.02G028520, Soltu.DM.02G028540, Soltu.DM.02G028550, Soltu.DM.03G003400, Soltu.DM.03G017210, Soltu.DM.03G017290, Soltu.DM.03G017310, Soltu.DM.03G021440, Soltu.DM.03G030980, Soltu.DM.03G031830, Soltu.DM.03G034540, Soltu.DM.04G019120, Soltu.DM.04G019130, Soltu.DM.04G025040, Soltu.DM.04G025050, Soltu.DM.04G030990, Soltu.DM.06G013060, Soltu.DM.06G013090, Soltu.DM.06G024250,
Soltu.DM.07G000810, Soltu.DM.07G007400, Soltu.DM.07G014590, Soltu.DM.08G010900, Soltu.DM.08G028250, Soltu.DM.09G025040, Soltu.DM.10G000780, Soltu.DM.10G014940, Soltu.DM.10G029960, Soltu.DM.10G029970, Soltu.DM.10G029990, Soltu.DM.10G030030, Soltu.DM.10G030040, Soltu.DM.10G030050, Soltu.DM.10G030060

21 > 6 > 3 (11):
- Soltu.DM.02G019900
- Soltu.DM.07G024690
- Soltu.DM.03G002800
- Soltu.DM.02G019910
- Soltu.DM.02G006780
- Soltu.DM.02G019890
- Soltu.DM.02G006810
- Soltu.DM.02G006790
- Soltu.DM.07G024630
- Soltu.DM.02G019880
- Soltu.DM.02G025510

Identifier: 21.6
Parent bin: Cell wall organisation
Child terms with annotated genes: 21 > 6 > 2 (27); Cell wall organisation > lignin > monolignol biosynthesis (40); 21 > 6 > 3 (11)
